jasmonoyl-amino acid conjugates biosynthesis II

Organism: Quercus suber
Source: CorkoakCyc enzyme list, placed on PMN pathways by enzyme name (computationally predicted pathway/genome database)

Identifier: PWY-6233
Synonyms: jasmonate-amino acid conjugates biosynthesis; JA-amino acid conjugates biosynthesis; jasmonic acid-amino acid conjugates biosynthesis; jasmonoyl-amino acid biosynthesis; jasmonyl-amino acid conjugates biosynthesis
Pathway class: Jasmonate Biosynthesis
Linked pathways: a jasmonate -> jasmonic acid biosynthesis; (-)-jasmonate -> jasmonic acid biosynthesis
Evidence in the reference record: computational

Summary (from the reference record of this pathway):
Jasmonates an important class of compounds related to jasmonic acid, are found throughout the plant kingdom as well as in fungi [PMID 17513307]. These compounds may participate in a number of biological processes including resistance to herbivores and some pathogens, protection against ozone, senescence, and reproductive development (reviewed in [PMID 19025383, 17513307]). Many different jasmonate precursors and jasmonate derivatives have biological activity, including jasmonyl (JA)-amino acid conjugates. Different species may have a different array of JA-amino acid conjugates, and the biological activity of each compound may differ between species. For example, jasmonyl-isoleucine (JA-Ile) has been shown to have biological activity in a number of different plants, including Arabidopsis thaliana [PMID 15258265, 18247047], Nicotiana attenuata[PMID 17273867, 17085687], Achyranthes bidentata [PMID 18812165], barley [PMID 9315685], tomato [PMID 18458331], rice [PMID 9013895] and others. In Arabidopsis thaliana, JA-Ile promotes the interaction between COI1 (an F-box) protein and the JAZ1 repressor protein. In this manner, JA-Ile is believed to help destabilize the JAZ1 repressor and thereby promote JA-responsive transcription [PMID 17637677]. COI1 and JAZ homologs have been found in other plants, such as tomato, where they also bind in a JA-Ile-dependent manner, [PMID 18458331], indicating that JA-Ile might have a similar function in other plant species. Additional studies in Arabidopsis thaliana suggest that the specific isomeric forms of the same jasmonate can have very different biological effects [PMID 19349968]. Interestingly, in Polygonum longisetum, a weed commonly found in Japan, a treatment of 100 uM JA-Ile fails to stimulate the normal JA-responsive emissions of volatile sesquiterpenes indicating that even JA-Ile may not be similarly effective in all plants. Other differences in biological activity have been observed across species for many other conjugates including JA-ACC, JA-leucine, and JA-valine. In N.attenuata, jasmonate signaling is an important part of the response to herbivory [PMID 17513307]. The level of JA as well as JA-Ile, JA-Leu, JA-Val, and JA-Gln all rise in response to wounding and treatment with oral secretions from the herbivorous tobacco hornworm. On the other hand, JA-Trp, JA-Met, and JA-ACC have not been detected in this species [PMID 17513307]. JA-Ile is involved in herbivore resistance [PMID 17085687], but JA-Val and JA-Leu do not appear to stimulate herbivore defense responses [PMID 18065562]. It is unclear whether these are storage forms of JA or catabolic intermediates. Another important phytohormone, indole-3-acetic acid (IAA), can be conjugated with several amino acids, as shown in the indole-3-acetate inactivation VIII pathway for Arabidopsis thaliana. Some of these compounds, such as IAA-aspartate are targeted for further breakdown ([PMID 9733548], (see indole-3-acetate inactivation IV), while others, such as, IAA-alanine may serve as storage forms. A family of amido hydrolases can release free, active IAA from some of these "storage" IAA conjugates [PMID 7792259, 10072397]. But, to date, no JA-amido hydrolases (that can release free JA from the amino acid conjugates) have been identified in plants. However, this enzymatic activity has been detected in the fungus, Botryodiplodia theobromae [PMID 9141491]. Further work will be required to determine the metabolic and functional fate of the "inactive" JA-amino acid conjugates identified in N. attenuata. Reduced levels of JAR4 and JAR6 transcripts lead to lower levels of JA-Ile, JA-Leu, and JA-Val, suggesting that the in vivo synthesis of these compounds requires these enzymes. JA-Gln levels are not affected in these mutants, indicating that at least one other enzyme capable of generating jasmonyl-amino acid conjugates exists in this species [PMID 17273867, 17085687].

Steps:
1. a jasmonate + L-leucine + ATP => a jasmonoyl-L-leucine + AMP + diphosphate (EC 6.3; RXN-10459)
   enzyme: jasmonoyl-leucine synthetase, encoded by LOC112034361, LOC111985652
2. a jasmonate + L-valine + ATP => a jasmonoyl-L-valine + AMP + diphosphate (EC 6.3; RXN-10457)
   enzyme: jasmonoyl-valine synthetase, encoded by LOC112034361, LOC111985652
3. a jasmonate + L-isoleucine + ATP => a jasmonoyl-L-isoleucine + AMP + diphosphate (EC 6.3; RXN-10455)
   enzyme: jasmonyl-isoleucine synthetase, encoded by LOC112034361, LOC111985652
   follows step 1
4. a jasmonate + L-glutamine + ATP => a jasmonoyl-glutamine + AMP + diphosphate (EC 6.3; RXN-10449)
   no enzyme is linked to this step in the database
   follows step 1, 2

Genes (2): LOC112034361, LOC111985652
